Protein modification > glycosylation > N-linked glycosylation > dolichol-phosphate-linked oligosaccharide precursor assembly > ALG13-ALG14 UDP-N-acetylglucosamine transferase heterodimer > catalytic component ALG13
Trifolium pratense, MapMan bin assignment (PLAZA 5.0)

Identifier: 18.1.1.4.2.1
Parent bin: Protein modification > glycosylation > N-linked glycosylation > dolichol-phosphate-linked oligosaccharide precursor assembly > ALG13-ALG14 UDP-N-acetylglucosamine transferase heterodimer

Genes assigned to this bin (3):
- TPR.G30972
- TPR.G33525
- TPR.G33563
